Organism: Zea mays CML277
Source: MaizeGDB_E2P2_CML277 E2P2 pathway table (computationally predicted pathway/genome database)

Reactions in order:
1. 4-aminobutanoate + 2-oxoglutarate => succinate semialdehyde + L-glutamate (EC 2.6.1.19)
   enzyme: 4-aminobutyrate--2-oxoglutarate transaminase, encoded by Zm00024ab071750, Zm00024ab118170, Zm00024ab132640, Zm00024ab174160, Zm00024ab196220, Zm00024ab420680, Zm00024ab441160
2. succinate semialdehyde + H2O + NAD+ => succinate + NADH + 2 H+ (EC 1.2.1.24)
   enzyme: succinate-semialdehyde dehydrogenase (NAD(+)), encoded by Zm00024ab185620, Zm00024ab210380, Zm00024ab236930, Zm00024ab286750

Genes (11): Zm00024ab071750, Zm00024ab118170, Zm00024ab132640, Zm00024ab174160, Zm00024ab196220, Zm00024ab420680, Zm00024ab441160, Zm00024ab185620, Zm00024ab210380, Zm00024ab236930, Zm00024ab286750

Pathway name: 4-aminobutanoate degradation I

Identifier: PWY-6535
Synonyms: γ-amino-butyrate shunt; GABA degradation; 4-aminobutyrate degradation I; 4-aminobutanoic acid degradation I
Pathway class: 4-Aminobutanoate Degradation
Linked pathways: 4-aminobutanoate -> putrescine degradation I -> putrescine degradation II; succinate -> TCA cycle I (prokaryotic)
Evidence in the reference record: experimental

Summary (from the reference record of this pathway):
General Background 4-aminobutanoate (GABA) is the major inhibitory neurotransmitter in the mammalian brain. Recent findings suggest that GABA has a role as a signal molecule in plants as well [PMID 15003233]. In animals and plants GABA is produced by the cytosolic enzyme glutamate decarboxylase. The most common path for GABA degradation involves transamination to succinate semialdehyde, followed by oxidation to succinate. Diiferent variants of both enzymes are known. The amino-group acceptor for the transamination can be either 2-oxoglutarate (e.g. in mammalian brain [PMID 13044808]) or pyruvate (e.g. in the plant Arabidopsis thaliana ler ). Different variants of the second enzyme, succinate semialdehyde dehydrogenase, were shown to possess different cofactor requirement, for either NAD+, NADP+, or NAD(P)+. The action of glutamate decarboxylase, γ-aminobutyrate aminotransferase and succinate semialdehyde dehydrogenase, combined, defines a short pathway known as the "GABA shunt", since it can channel glutamate into the TCA cycle I (prokaryotic), bypassing two steps of that cycle. While there is no evidence for a special role for GABA in bacteria, the capabillity to degrade it exists in many strains. GABA is present in the environment as a product of plant and animal tissue decay, and many bacteria can synthesize GABA as an intermediate in the degradation of putrescine (see putrescine degradation). The first indication for a bacterial pathway for GABA degradation was found in Pseudomonas fluorescens [PMID 13654294, 13654295]. While some organisms, like Pseudomonas fluorescens, can grow on GABA as the sole carbon and nitrogen source, others, such as Bacillus subtilis, can grow on it only as a nitrogen source [PMID 8951816, 12123465]. About This Pathway This variant of the pathway includes a 2-oxoglutarate-dependent 4-aminobutyrate transaminase and an NAD+-dependent dehydrogenase. This combination of enzymes has been documented in bacteria and animals and in some plants. The transaminase found in animals and bacteria utilizes 2-oxoglutarate (e.g. in mammalian brain [PMID 13044808]). While this form of enzyme appears to be a minor form in plants, studies of ripening tomatoes have shown that in this plant 2-oxoglutarate-dependent activity is significantly higher (4200 times) than pyruvate-dependent activity [PMID 18713763]. Regarding the hydrogenase, NAD-specific variant have been studied from many bacteria, fungi, plants and animals [PMID 6995433, 18713763, 3190233].
